MapMan bin: Cell wall organisation > lignin > monolignol biosynthesis > p-coumaroyl shikimate/quinate 3'-hydroxylase (C3'H)
Species: Miscanthus sinensis
Database: MapMan bin assignment (PLAZA 5.0)
Identifier: 21.6.1.2
Parent bin: Cell wall organisation > lignin > monolignol biosynthesis

Genes assigned to this bin (4):
MisinT290600 Misin17G185200 Misin06G294300 Misin16G184900
